Chromatin organisation > post-translational histone modification > PRC1 bifunctional histone ubiquitination and methylation reader complex > core components > modification reader component LHP1
Punica granatum, MapMan bin assignment (PLAZA 5.0)

Identifier: 12.3.6.1.4
Parent bin: Chromatin organisation > post-translational histone modification > PRC1 bifunctional histone ubiquitination and methylation reader complex > core components

Genes assigned to this bin (1):
- PGR042G1172
